AGORA2 Streptococcus pyogenes MGAS9429: genome-scale metabolic model of Streptococcus pyogenes MGAS9429 (version 2.01)
AGORA2 reconstructs the metabolism of human-associated microbes: drafts from KBase/ModelSEED refined with the DEMETER pipeline (Heinken et al. 2023, PMID 36658342).

The model has 1043 reactions, 936 metabolites and 555 genes. Metabolites by compartment: cytosol 799, extracellular space 137.

Subsystems (reactions, genes):
- Exchange/demand reaction: 148, 112
- Transport, extracellular: 143, 78
- Glycerophospholipid metabolism: 124, 16
- Fatty acid synthesis: 88, 6
- Nucleotide interconversion: 64, 32
- Cell wall biosynthesis: 59, 23
- Glycolysis/gluconeogenesis: 30, 32
- Folate metabolism: 27, 21
- Pyrimidine synthesis: 24, 15
- Pyruvate metabolism: 18, 19
- Peptide metabolism: 18, 2
- Starch and sucrose metabolism: 16, 8
- Aminosugar metabolism: 14, 12
- Arginine and proline metabolism: 14, 10
- NAD metabolism: 13, 11
- Pentose phosphate pathway: 12, 16
- CoA synthesis: 11, 11
- Purine synthesis: 11, 10
- Methionine and cysteine metabolism: 11, 16
- Pyrimidine catabolism: 11, 9
- Galactose metabolism: 10, 12
- Phenylalanine metabolism: 10, 11
- Purine catabolism: 8, 7
- Fatty acid oxidation: 8, 6
- Fructose and mannose metabolism: 8, 9
- Propanoate metabolism: 7, 9
- Pentose and glucuronate interconversions: 7, 7
- Vitamin B12 metabolism: 7, 1
- Valine, leucine, and isoleucine metabolism: 7, 8
- Alanine and aspartate metabolism: 6, 5
- Terpenoid backbone biosynthesis: 6, 3
- Squalene and cholesterol synthesis: 6, 7
- Histidine metabolism: 6, 6
- Butanoate metabolism: 5, 11
- Vitamin B2 metabolism: 5, 6
- Tryptophan metabolism: 4, 4
- Nucleotide salvage pathway: 4, 4
- Glutamate metabolism: 4, 3
- Reactions with no subsystem: 4, 18
- Cholesterol metabolism: 4, 2
- Vitamin B6 metabolism: 4, 4
- Thiamine metabolism: 4, 4
- Glutathione metabolism: 3, 4
- Glycine, serine, alanine, and threonine metabolism: 3, 4
- Tetrahydrobiopterin metabolism: 3, 3
- Citric acid cycle: 3, 2
- Inositol phosphate metabolism: 3, 1
- Tyrosine metabolism: 2, 3
- Ubiquinone and other terpenoid-quinone biosynthesis: 2, 1
- Ascorbate and aldarate metabolism: 2, 2
- Drug metabolism: 2, 2
- Nucleotide sugar metabolism: 2, 2
- Urea cycle: 2, 1
- Miscellaneous: 2, 3
- Lipopolysaccharide biosynthesis: 2, 2
- Unassigned: 2, 4
- Plant polysaccharide degradation: 2, 2
- ROS detoxification: 2, 2
- Sulfur metabolism: 2, 3
- Benzoate degradation: 1, 1
- Biotin metabolism: 1, 3
- Heme synthesis: 1, 1
- tRNA Charging: 1, 1
- Glyoxylate and dicarboxylate metabolism: 1, 1
- Lysine metabolism: 1, 0
- O-glycan degradation: 1, 2
- Nitrogen metabolism: 1, 1
- Oxidative phosphorylation: 1, 1
- Vitamin A metabolism: 1, 2
- Lipoate metabolism: 1, 2
- Others: 1, 2
- CoA catabolism: 1, 1
- Bile acid synthesis: 1, 2

Biomass reaction biomass112: 0.0079397 10-Formyltetrahydrofolate + 0.0079397 2-Demethylmenaquinone 8 + 0.0079397 5-Methyltetrahydrofolate + 0.0079397 acyl carrier protein + 0.0018061 Peptidoglycan polymer (n subunits) + 0.0079397 Adenosylcobalamin + 0.0018061 Anteisoheptadecanoyllipoteichoic acid (n=24), linked, unsubstituted + 0.0018061 Anteisoheptadecanoyllipoteichoic acid (n=24), linked, N-acetyl-D-glucosamine + 0.0018061 Anteisoheptadecanoyllipoteichoic acid (n=24), linked, D-alanine substituted + 0.0018061 Anteisoheptadecanoyllipoteichoic acid (n=24), linked, glucose substituted + 0.26756 L-alanine + 0.0079397 S-Adenosyl-L-methionine + 0.1934 L-arginine + 0.14833 L-asparagine + 0.14833 L-aspartate + 41.2914 ATP + 0.0079397 calcium(2+) + 0.0079397 Chloride + 0.0085871 cardiolipin (tetraoctadecanoyl, n-C18:0) + 0.0085871 cardiolipin (14-methyl-hexadecanoyl, anteiso-C17) + 0.0085871 cardiolipin (15-methyl-hexadecanoyl, iso-C17) + 0.0079397 Coenzyme A + 0.0079397 Co2+ + 0.026124 CTP + 0.0079397 Cu2+ + 0.056954 L-cysteine + 0.016519 dATP + 0.010358 dCTP + 0.010358 dGTP + DNA replication + 0.016519 dTTP + 0.0079397 Flavin adenine dinucleotide oxidized + 0.0079397 Fe2+ + 0.0079397 Fe3+ + 0.26101 L-glutamine + 0.26101 L-glutamate + 0.40933 Glycine + 0.0018061 glycerol teichoic acid (n=45), linked, unsubstituted + 0.0018061 glycerol teichoic acid (n=45), linked, D-ala substituted + 0.0018061 glycerol teichoic acid (n=45), linked, glucose substituted + 0.0079397 Reduced glutathione + 0.042403 GTP + 41.257 proton + 0.081948 L-histidine + 0.0018061 Isoheptadecanoyllipoteichoic acid (n=24), linked, unsubstituted + 0.0018061 Isoheptadecanoyllipoteichoic acid (n=24), linked, N-acetyl-D-glucosamine + 0.0018061 Isoheptadecanoyllipoteichoic acid (n=24), linked, D-alanine substituted + 0.0018061 Isoheptadecanoyllipoteichoic acid (n=24), linked, glucose substituted + 0.27043 L-isoleucine + 0.0079397 potassium + 0.34746 L-leucine + 0.3237 L-lysine + 0.1135 L-methionine + 0.0079397 magnesium + 0.0079397 Mn2+ + 0.0079397 Menaquinone 8 + 0.0079397 Nicotinamide adenine dinucleotide + 0.0079397 Nicotinamide adenine dinucleotide phosphate + 0.0085871 phosphatidylethanolamine (dioctadecanoyl, n-C18:0) + 0.0085871 Phosphatidylethanolamine (14-methyl-hexadecanoyl, anteiso-C17) + 0.0085871 Phosphatidylethanolamine (15-methyl-hexadecanoyl, iso-C17) + 0.0085871 Phosphatidylglycerol (dioctadecanoyl, n-C18:0) + 0.0085871 Phosphatidylglycerol (14-methyl-hexadecanoyl, anteiso-C17) + 0.0085871 Phosphatidylglycerol (15-methyl-hexadecanoyl, iso-C17) + 0.17619 L-phenylalanine + 0.0079397 Protoheme + 0.16103 L-proline + Protein biosynthesis + 0.0079397 Putrescine + 0.0079397 Pyridoxal 5-phosphate + 0.0079397 Ubiquinone-8 + 0.0079397 Riboflavin + RNA transcription + 0.21675 L-serine + 0.0079397 Siroheme + 0.0079397 sulfate + 0.0079397 Spermidine + 0.0018061 Stearoyllipoteichoic acid (n=24), linked, unsubstituted + 0.0018061 Stearoyllipoteichoic acid (n=24), linked, N-acetyl-D-glucosamine + 0.0018061 Stearoyllipoteichoic acid (n=24), linked, D-alanine substituted + 0.0018061 Stearoyllipoteichoic acid (n=24), linked, glucose substituted + 0.0018061 minor teichoic acid (acetylgalactosamine glucose phosphate, n=30) + 0.0079397 5,6,7,8-Tetrahydrofolate + 0.0079397 Thiamine diphosphate + 0.18684 L-threonine + 0.054496 L-tryptophan + 0.11104 L-tyrosine + 0.0018061 Undecaprenyl diphosphate + 0.001806 UDP-D-glucuronate + 0.028225 UTP + 0.30772 L-valine + 0.0079397 Zinc => 0.0072242 Peptidoglycan polymer (n-1 subunits) + 41.257 ADP + 0.0079397 apoprotein + Produced biomass + 0.0079397 Cobinamide + 0.0079397 5,6-Dimethylbenzimidazole + 45.354 Water + 41.2491 hydrogenphosphate + 0.1849 Diphosphate